Organism: Malus domestica

Inferred computationally, by protein orthology, from the curated rice pathway; names of forms and residue numbers follow that pathway's proteins.

Steps (the source gives no order; links and order are inferred where one step's product is used by another):

Step 1. Recruitment of DNA2 endonuclease
Equation: Processive complex:Okazaki fragment:Flap:RPA heterotrimer + MD07G0069400 -> Processive complex:Okazaki fragment:Flap:RPA heterotrimer:DNA2
Location: nucleoplasm
Where:
  Processive complex:Okazaki fragment:Flap:RPA heterotrimer = complex of Processive complex:Okazaki fragment:Flap, RPA-C
  Processive complex:Okazaki fragment:Flap = complex of Processive complex:Okazaki fragment, Flap
  Processive complex:Okazaki fragment = complex of Processive complex, Okazaki fragment
  Processive complex = complex of DNA polymerase delta tetramer, RNA primer:DNA primer:origin duplex:PCNA homotrimer
  DNA polymerase delta tetramer = complex of MD07G0023400, Homologues of POLD2, Homologues of POLD3, Ghost homologue of POLD4
  Homologues of POLD2 = any of LOC103429235, LOC103454327
  Homologues of POLD3 = any of MD03G0201700, LOC103448783
  RNA primer:DNA primer:origin duplex:PCNA homotrimer = complex of RNA primer:origin duplex:DNA primer, PCNA homotrimer
  RNA primer:origin duplex:DNA primer = complex of DNA primer, RNA primer:origin duplex:DNA polymerase alpha:primase complex
  RNA primer:origin duplex:DNA polymerase alpha:primase complex = complex of RNA primer, origin of replication, DNA polymerase alpha:primase
  DNA polymerase alpha:primase = complex of Homologues of POLA1, Homologues of POLA2, Homologues of POLA3, Ghost homologue of POLA4
  Homologues of POLA1 = any of LOC103401388, MD02G0149700
  Homologues of POLA2 = any of MD13G0099100, MD16G0099100
  Homologues of POLA3 = any of MD09G0074400, LOC103452171, MD16G0108500
  PCNA homotrimer = complex of 3 Homologues of PCNA
  Homologues of PCNA = any of LOC103419136, MD11G0067800, MD13G0199300
  RPA-C = complex of Ghost homologue of RPA3, Ghost homologue of RPA1C, LOC103456110
  Processive complex:Okazaki fragment:Flap:RPA heterotrimer:DNA2 = complex of Processive complex:Okazaki fragment:Flap:RPA heterotrimer, MD07G0069400
Next: step 2

Step 2. Removal of RNA primer and dissociation of RPA and DNA2
Equation: Processive complex:Okazaki fragment:Flap:RPA heterotrimer:DNA2 -> Processive complex:Okazaki fragment:Remaining flap + RPA-C + MD07G0069400 + AMP + CMP + GMP + UMP
Location: nucleoplasm
Where:
  Processive complex:Okazaki fragment:Remaining flap = complex of Okazaki fragment, Remaining Flap, origin of replication, PCNA homotrimer, DNA polymerase delta tetramer
  CMP = cytidine 5'-monophosphate(2-)
  GMP = guanosine 5'-monophosphate(2-)
  UMP = uridine 5'-monophosphate(2-)
Next: step 1, step 3

Step 3. Removal of remaining Flap
Equation: Processive complex:Okazaki fragment:Remaining flap -> Processive complex:nicked DNA from adjacent Okazaki fragments
Location: nucleoplasm
Enzyme or catalyst: MD04G0147900, 5'-flap endonuclease activity
Where:
  Processive complex:nicked DNA from adjacent Okazaki fragments = complex of origin of replication, PCNA homotrimer, DNA polymerase delta tetramer, Okazaki fragment minus Flap

Step 4. Joining of adjacent Okazaki fragments
Equation: Okazaki fragment -> ligated okazaki fragment
Location: nucleoplasm
Enzyme or catalyst: Homologues of LIG1, DNA ligase activity (EC 6.5.1)
Where:
  Homologues of LIG1 = any of LOC103423359, LOC103413077

Genes (20): LOC103401388, LOC103413077, LOC103419136, LOC103423359, LOC103429235, LOC103448783, LOC103452171, LOC103454327, LOC103456110, MD02G0149700, MD03G0201700, MD04G0147900, MD07G0023400, MD07G0069400, MD09G0074400, MD11G0067800, MD13G0099100, MD13G0199300, MD16G0099100, MD16G0108500

Pathway: Maturation
Plant Reactome R-MDO-9675782

Part of: Synthesis of DNA